A KEGG organism pathway
Organism: Metapseudomonas otitidis (Prokaryotes > Bacteria > other Gammaproteobacteria > Metapseudomonas)
Projected from a reference pathway through KEGG orthologs, so not all of it need apply to this organism.

Reaction sequence 1
(1) Pyruvate + Thiamin diphosphate => 2-(alpha-Hydroxyethyl)thiamine diphosphate. Pyruvate + Thiamin diphosphate <=> 2-(alpha-Hydroxyethyl)thiamine diphosphate + CO2 (R00014, EC 1.2.4.1). Catalysed by pyruvate dehydrogenase E1 component: PtoMrB4_51470.
(2) 2-(alpha-Hydroxyethyl)thiamine diphosphate + Enzyme N6-(lipoyl)lysine <=> [Dihydrolipoyllysine-residue acetyltransferase] S-acetyldihydrolipoyllysine + Thiamin diphosphate (R03270, EC 1.2.4.1). Catalysed by pyruvate dehydrogenase E1 component: PtoMrB4_51470.
(3) [Dihydrolipoyllysine-residue acetyltransferase] S-acetyldihydrolipoyllysine => Acetyl-CoA + Enzyme N6-(dihydrolipoyl)lysine. Acetyl-CoA + Enzyme N6-(dihydrolipoyl)lysine <=> CoA + [Dihydrolipoyllysine-residue acetyltransferase] S-acetyldihydrolipoyllysine (R02569, EC 2.3.1.12). Catalysed by pyruvate dehydrogenase E2 component (dihydrolipoyllysine-residue acetyltransferase): PtoMrB4_34320, aceF (PtoMrB4_51480).
  Alternative to steps 1-3: Pyruvate => Acetyl-CoA. Pyruvate + CoA + NAD+ <=> Acetyl-CoA + CO2 + NADH + H+ (R00209, EC 1.2.1.104). Catalysed by pyruvate dehydrogenase E1 component: PtoMrB4_51470; dihydrolipoyl dehydrogenase: lpdG (PtoMrB4_35370); pyruvate dehydrogenase E2 component (dihydrolipoyllysine-residue acetyltransferase): PtoMrB4_34320, aceF.
(4) Enzyme N6-(dihydrolipoyl)lysine <=> Enzyme N6-(lipoyl)lysine. Enzyme N6-(dihydrolipoyl)lysine + NAD+ <=> Enzyme N6-(lipoyl)lysine + NADH + H+ (R07618, EC 1.8.1.4). Catalysed by dihydrolipoyl dehydrogenase: lpdG.

Reaction sequence 2
(1) Octanoyl-[acp] => [Lipoyl-carrier protein E2]-N6-octanoyl-L-lysine. Octanoyl-[acp] + Lipoyl-carrier protein E2 <=> [Lipoyl-carrier protein E2]-N6-octanoyl-L-lysine + Acyl-carrier protein (R12427, EC 2.3.1.181). Catalysed by lipoyl(octanoyl) transferase: lipB (PtoMrB4_09370).
(2) [Lipoyl-carrier protein E2]-N6-octanoyl-L-lysine => Enzyme N6-(dihydrolipoyl)lysine. [Lipoyl-carrier protein E2]-N6-octanoyl-L-lysine + [Fe-S] cluster scaffold protein carrying a [4Fe-4S]2+ cluster + 2 S-Adenosyl-L-methionine + 2 Reduced [2Fe-2S] ferredoxin + 8 H+ <=> Enzyme N6-(dihydrolipoyl)lysine + [Fe-S] cluster scaffold protein + 2 Hydrogen sulfide + 4 Fe2+ + 2 L-Methionine + 2 5'-Deoxyadenosine + 2 Oxidized [2Fe-2S] ferredoxin (R12423, EC 2.8.1.8). Catalysed by lipoyl synthase: lipA (PtoMrB4_09380).
(3) From the substrate of step 1: Octanoyl-[acp] => [Glycine cleavage system H]-N6-octanoyl-L-lysine. Octanoyl-[acp] + Glycine cleavage system H <=> [Glycine cleavage system H]-N6-octanoyl-L-lysine + Acyl-carrier protein (R12428, EC 2.3.1.181). Catalysed by lipoyl(octanoyl) transferase: lipB.
(4) [Glycine cleavage system H]-N6-octanoyl-L-lysine => Dihydrolipoylprotein. [Glycine cleavage system H]-N6-octanoyl-L-lysine + [Fe-S] cluster scaffold protein carrying a [4Fe-4S]2+ cluster + 2 S-Adenosyl-L-methionine + 2 Reduced [2Fe-2S] ferredoxin + 8 H+ <=> Dihydrolipoylprotein + [Fe-S] cluster scaffold protein + 2 Hydrogen sulfide + 4 Fe2+ + 2 L-Methionine + 2 5'-Deoxyadenosine + 2 Oxidized [2Fe-2S] ferredoxin (R12424, EC 2.8.1.8). Catalysed by lipoyl synthase: lipA.

Reaction sequence 3
(1) Glycine + Lipoylprotein <=> [Protein]-S8-aminomethyldihydrolipoyllysine + CO2 (R03425, EC 1.4.4.2). Catalysed by glycine cleavage system P protein (glycine dehydrogenase): gcvP (PtoMrB4_31780).
(2) [Protein]-S8-aminomethyldihydrolipoyllysine + Tetrahydrofolate <=> Dihydrolipoylprotein + 5,10-Methylenetetrahydrofolate + Ammonia (R04125, EC 2.1.2.10). Catalysed by glycine cleavage system T protein (aminomethyltransferase): gcvT (PtoMrB4_02610), PtoMrB4_31800.
(3) Dihydrolipoylprotein <=> Lipoylprotein. Dihydrolipoylprotein + NAD+ <=> Lipoylprotein + NADH + H+ (R03815, EC 1.8.1.4). Catalysed by dihydrolipoyl dehydrogenase: lpdG.
(4) From the substrate of step 2: Glycine + Tetrahydrofolate => Ammonia + 5,10-Methylenetetrahydrofolate. Glycine + Tetrahydrofolate + NAD+ <=> 5,10-Methylenetetrahydrofolate + Ammonia + CO2 + NADH + H+ (R01221, EC 1.4.1.27). Catalysed by glycine cleavage system P protein (glycine dehydrogenase): gcvP; dihydrolipoyl dehydrogenase: lpdG; glycine cleavage system T protein (aminomethyltransferase): gcvT, PtoMrB4_31800; glycine cleavage system H protein: gcvH2 (PtoMrB4_02620), gcvH1 (PtoMrB4_31770).

Further reactions
  Links Enzyme N6-(dihydrolipoyl)lysine + 2-Methylpropanoyl-CoA and [Dihydrolipoyllysine-residue (2-methylpropanoyl)transferase] S-(2-methylpropanoyl)dihydrolipoyllysine. 2-Methylpropanoyl-CoA + Enzyme N6-(dihydrolipoyl)lysine <=> CoA + [Dihydrolipoyllysine-residue (2-methylpropanoyl)transferase] S-(2-methylpropanoyl)dihydrolipoyllysine (R02662, EC 2.3.1.168). Catalysed by 2-oxoisovalerate dehydrogenase E2 component (dihydrolipoyl transacylase): PtoMrB4_46550.
  Links Enzyme N6-(dihydrolipoyl)lysine + (S)-2-Methylbutanoyl-CoA and [Dihydrolipoyllysine-residue (2-methylpropanoyl)transferase] S-(2-methylbutanoyl)dihydrolipoyllysine. (S)-2-Methylbutanoyl-CoA + Enzyme N6-(dihydrolipoyl)lysine <=> CoA + [Dihydrolipoyllysine-residue (2-methylpropanoyl)transferase] S-(2-methylbutanoyl)dihydrolipoyllysine (R03174, EC 2.3.1.168). Catalysed by 2-oxoisovalerate dehydrogenase E2 component (dihydrolipoyl transacylase): PtoMrB4_46550.
  Links Enzyme N6-(dihydrolipoyl)lysine + 3-Methylbutanoyl-CoA and [Dihydrolipoyllysine-residue (2-methylpropanoyl)transferase] S-(3-methylbutanoyl)dihydrolipoyllysine. 3-Methylbutanoyl-CoA + Enzyme N6-(dihydrolipoyl)lysine <=> CoA + [Dihydrolipoyllysine-residue (2-methylpropanoyl)transferase] S-(3-methylbutanoyl)dihydrolipoyllysine (R04097, EC 2.3.1.168). Catalysed by 2-oxoisovalerate dehydrogenase E2 component (dihydrolipoyl transacylase): PtoMrB4_46550.
  2-Oxoglutarate + Thiamin diphosphate => 3-Carboxy-1-hydroxypropyl-ThPP. 2-Oxoglutarate + Thiamin diphosphate <=> 3-Carboxy-1-hydroxypropyl-ThPP + CO2 (R00621, EC 1.2.4.2). Catalysed by 2-oxoglutarate dehydrogenase E1 component: sucA (PtoMrB4_35390).
  3-Carboxy-1-hydroxypropyl-ThPP + Enzyme N6-(lipoyl)lysine <=> [Dihydrolipoyllysine-residue succinyltransferase] S-succinyldihydrolipoyllysine + Thiamin diphosphate (R03316, EC 1.2.4.2). Catalysed by 2-oxoglutarate dehydrogenase E1 component: sucA.
  Links Thiamin diphosphate + 3-Methyl-2-oxobutanoic acid and 2-Methyl-1-hydroxypropyl-ThPP. 3-Methyl-2-oxobutanoic acid + Thiamin diphosphate <=> 2-Methyl-1-hydroxypropyl-ThPP + CO2 (R07599, EC 1.2.4.4). Catalysed by 2-oxoisovalerate dehydrogenase E1 component subunit alpha: PtoMrB4_46570; 2-oxoisovalerate dehydrogenase E1 component subunit beta: PtoMrB4_46560.
  Links 2-Methyl-1-hydroxypropyl-ThPP + Enzyme N6-(lipoyl)lysine and Thiamin diphosphate + [Dihydrolipoyllysine-residue (2-methylpropanoyl)transferase] S-(2-methylpropanoyl)dihydrolipoyllysine. 2-Methyl-1-hydroxypropyl-ThPP + Enzyme N6-(lipoyl)lysine <=> [Dihydrolipoyllysine-residue (2-methylpropanoyl)transferase] S-(2-methylpropanoyl)dihydrolipoyllysine + Thiamin diphosphate (R07600, EC 1.2.4.4). Catalysed by 2-oxoisovalerate dehydrogenase E1 component subunit alpha: PtoMrB4_46570; 2-oxoisovalerate dehydrogenase E1 component subunit beta: PtoMrB4_46560.
  Links Thiamin diphosphate + 4-Methyl-2-oxopentanoate and 3-Methyl-1-hydroxybutyl-ThPP. 4-Methyl-2-oxopentanoate + Thiamin diphosphate <=> 3-Methyl-1-hydroxybutyl-ThPP + CO2 (R07601, EC 1.2.4.4). Catalysed by 2-oxoisovalerate dehydrogenase E1 component subunit alpha: PtoMrB4_46570; 2-oxoisovalerate dehydrogenase E1 component subunit beta: PtoMrB4_46560.
  Links 3-Methyl-1-hydroxybutyl-ThPP + Enzyme N6-(lipoyl)lysine and Thiamin diphosphate + [Dihydrolipoyllysine-residue (2-methylpropanoyl)transferase] S-(3-methylbutanoyl)dihydrolipoyllysine. 3-Methyl-1-hydroxybutyl-ThPP + Enzyme N6-(lipoyl)lysine <=> [Dihydrolipoyllysine-residue (2-methylpropanoyl)transferase] S-(3-methylbutanoyl)dihydrolipoyllysine + Thiamin diphosphate (R07602, EC 1.2.4.4). Catalysed by 2-oxoisovalerate dehydrogenase E1 component subunit alpha: PtoMrB4_46570; 2-oxoisovalerate dehydrogenase E1 component subunit beta: PtoMrB4_46560.
  Links Thiamin diphosphate + (S)-3-Methyl-2-oxopentanoic acid and 2-Methyl-1-hydroxybutyl-ThPP. (S)-3-Methyl-2-oxopentanoic acid + Thiamin diphosphate <=> 2-Methyl-1-hydroxybutyl-ThPP + CO2 (R07603, EC 1.2.4.4). Catalysed by 2-oxoisovalerate dehydrogenase E1 component subunit alpha: PtoMrB4_46570; 2-oxoisovalerate dehydrogenase E1 component subunit beta: PtoMrB4_46560.
  Links 2-Methyl-1-hydroxybutyl-ThPP + Enzyme N6-(lipoyl)lysine and Thiamin diphosphate + [Dihydrolipoyllysine-residue (2-methylpropanoyl)transferase] S-(2-methylbutanoyl)dihydrolipoyllysine. 2-Methyl-1-hydroxybutyl-ThPP + Enzyme N6-(lipoyl)lysine <=> [Dihydrolipoyllysine-residue (2-methylpropanoyl)transferase] S-(2-methylbutanoyl)dihydrolipoyllysine + Thiamin diphosphate (R07604, EC 1.2.4.4). Catalysed by 2-oxoisovalerate dehydrogenase E1 component subunit alpha: PtoMrB4_46570; 2-oxoisovalerate dehydrogenase E1 component subunit beta: PtoMrB4_46560.
  [Dihydrolipoyllysine-residue succinyltransferase] S-glutaryldihydrolipoyllysine => Enzyme N6-(dihydrolipoyl)lysine + Glutaryl-CoA. Glutaryl-CoA + Enzyme N6-(dihydrolipoyl)lysine <=> CoA + [Dihydrolipoyllysine-residue succinyltransferase] S-glutaryldihydrolipoyllysine (R02571, EC 2.3.1.61). Catalysed by 2-oxoglutarate dehydrogenase E2 component (dihydrolipoamide succinyltransferase): sucB (PtoMrB4_35380).
  [Dihydrolipoyllysine-residue succinyltransferase] S-succinyldihydrolipoyllysine => Succinyl-CoA + Enzyme N6-(dihydrolipoyl)lysine. Succinyl-CoA + Enzyme N6-(dihydrolipoyl)lysine <=> CoA + [Dihydrolipoyllysine-residue succinyltransferase] S-succinyldihydrolipoyllysine (R02570, EC 2.3.1.61). Catalysed by 2-oxoglutarate dehydrogenase E2 component (dihydrolipoamide succinyltransferase): sucB.

Name of this pathway: Lipoic acid metabolism - Metapseudomonas otitidis
KEGG pathway poj00785
Class: Metabolism > Metabolism of cofactors and vitamins

Modules complete in this genome
  Glycine cleavage system (M00621)
  Pyruvate oxidation, pyruvate => acetyl-CoA (M00307)
  Lipoic acid biosynthesis, plants and bacteria, octanoyl-ACP => dihydrolipoyl-E2/H (M00881)
